Pectin degradation in Enterocloster clostridioformis

Class: Glycan metabolism. Proteins placed by automatic annotation (unreviewed entries).

Sub-pathway: 2-dehydro-3-deoxy-D-gluconate from pectin
Step 1 of 5: pectinesterase (EC 3.1.1.11). Genes: pemA (NCTC11224_04184, A0A174H9I2)
  [(1->4)-alpha-D-galacturonosyl methyl ester](n) + n H2O = [(1->4)-alpha-D-galacturonosyl](n) + n methanol + n H(+) [RHEA:22380]
Step 4 of 5: 5-dehydro-4-deoxy-D-glucuronate isomerase (EC 5.3.1.17). Genes: kduI (NCTC11224_03251, A0A174JRM0)
  5-dehydro-4-deoxy-D-glucuronate = 3-deoxy-D-glycero-2,5-hexodiulosonate [RHEA:23896]
